Methionine biosynthesis in Halorientalis IM1011

Genome GCF_001989615.1 (Euryarchaeota); 5 of 10 orthologous groups present.

- ThrA, Homoserine dehydrogenase (COG0460; EC 1.1.1.3): BV210_RS06570 (WP_077205863.1, 317 aa)
  (1) L-homoserine + NAD(+) = L-aspartate 4-semialdehyde + NADH + H(+). (2) L-homoserine + NADP(+) = L-aspartate 4-semialdehyde + NADPH + H(+)
- MET2, Homoserine O-acetyltransferase (COG2021; EC 2.3.1.31): BV210_RS08075 (WP_077206137.1, 401 aa)
  L-homoserine + acetyl-CoA = O-acetyl-L-homoserine + CoA
- MET17, O-acetylhomoserine sulfhydrylase (COG2873; EC 2.5.1.49): BV210_RS08065 (WP_077206135.1, 430 aa), BV210_RS08080 (WP_077206138.1, 432 aa)
  O-acetyl-L-homoserine + methanethiol = L-methionine + acetate + H(+)
- MetE, Methionine synthase II (cobalamin-independent) (COG0620; EC 2.1.1.14): BV210_RS01335 (WP_077204904.1, 354 aa), BV210_RS01340 (WP_077204905.1, 331 aa)
  5-methyltetrahydropteroyltri-L-glutamate + L-homocysteine = tetrahydropteroyltri-L-glutamate + L-methionine
- MetK2, Archaeal S-adenosylmethionine synthetase (COG1812; EC 2.5.1.6): BV210_RS16525 (WP_077207718.1, 400 aa)
  L-methionine + ATP + H2O = S-adenosyl-L-methionine + phosphate + diphosphate
Not found in this genome: MetA (COG1897), MetC (COG0626), MetH1 (COG0646), MetH2 (COG1410), MetK (COG0192)
